4-amino-4-deoxy-beta-L-arabinose-lipid A biosynthesis in Buttiauxella agrestis ATCC 33320

Class: Lipopolysaccharide metabolism. Proteins placed by automatic annotation (unreviewed entries).

Other members. Genes: arnT (GBAG_2179, A0A085GCF0)
